L-arginine biosynthesis in Phocicoccus pinnipedialis

Class: Amino-acid biosynthesis. Proteins placed by automatic annotation (unreviewed entries).

Other members. Genes: argR (JEOPIN946_01113, A0A6V7RFY0)
